DUMP biosynthesis in Glycine soja

Class: Pyrimidine metabolism. Proteins placed by automatic annotation (unreviewed entries).

Sub-pathway: dUMP from dCTP (dUTP route)
Step 2 of 2: dUTP diphosphatase (EC 3.6.1.23). Genes: D0Y65_047545 (A0A445FPA1), D0Y65_039365 (A0A445H8P8)
  dUTP + H2O = dUMP + diphosphate + H(+) [RHEA:10248]
